Organism: Tarenaya hassleriana
Source: MapMan bin assignment (PLAZA 5.0)

Controlled reactive oxygen generation (10):
THA.LOC104799470, THA.LOC104800320, THA.LOC104801411, THA.LOC104801706, THA.LOC104806425, THA.LOC104807171, THA.LOC104809360, THA.LOC104811550, THA.LOC104817905, THA.LOC104820812

Enzymatic reactive oxygen scavenging (25):
THA.LOC104800693, THA.LOC104800901, THA.LOC104801957, THA.LOC104802226, THA.LOC104802873, THA.LOC104803203, THA.LOC104803619, THA.LOC104803642, THA.LOC104805838, THA.LOC104806387, THA.LOC104806920, THA.LOC104809390, THA.LOC104809803, THA.LOC104811468, THA.LOC104811469, THA.LOC104811546, THA.LOC104811548, THA.LOC104814454, THA.LOC104815195, THA.LOC104815734, THA.LOC104818281, THA.LOC104823053, THA.LOC104823740, THA.LOC104826391, THA.LOC104826834

Glutathione-based regulation (53):
THA.LOC104812081, THA.LOC104821704, THA.LOC104822088, THA.LOC104814473, THA.LOC104808076, THA.LOC104819778, THA.LOC104824511, THA.LOC104801261, THA.LOC104810961, THA.LOC104822938, THA.LOC104815837, THA.LOC104801774, THA.LOC104809990, THA.LOC104800705, THA.LOC104822940, THA.LOC104819923, THA.LOC104810407, THA.LOC104801262, THA.LOC104820867, THA.LOC104799365, THA.LOC104822937, THA.LOC104800004, THA.LOC104801263, THA.LOC104800708, THA.LOC104813146,
THA.LOC104822087, THA.LOC104809212, THA.LOC104822084, THA.LOC104826241, THA.LOC104815796, THA.LOC104817504, THA.LOC104806388, THA.LOC104800703, THA.LOC104816739, THA.LOC104816309, THA.LOC104807146, THA.LOC104822939, THA.LOC104804566, THA.LOC104798837, THA.LOC104822085, THA.LOC104823845, THA.LOC104816738, THA.LOC104812286, THA.LOC104820869, THA.LOC104817505, THA.LOC104815933, THA.LOC104819769, THA.LOC104816310, THA.LOC104800707, THA.LOC104822941,
THA.LOC104811222, THA.LOC104800792, THA.LOC104823580

Thiol-based regulation (58):
THA.LOC104798563 THA.LOC104799074 THA.LOC104799287 THA.LOC104800596 THA.LOC104801061 THA.LOC104801506 THA.LOC104801647 THA.LOC104801885 THA.LOC104802064 THA.LOC104802755 THA.LOC104802956 THA.LOC104803219 THA.LOC104803584 THA.LOC104803974 THA.LOC104804299 THA.LOC104805419 THA.LOC104807489 THA.LOC104808018 THA.LOC104808272 THA.LOC104808777 THA.LOC104809204 THA.LOC104809517 THA.LOC104809959 THA.LOC104810406 THA.LOC104811445
THA.LOC104811742 THA.LOC104812033 THA.LOC104812565 THA.LOC104813040 THA.LOC104813857 THA.LOC104814155 THA.LOC104815073 THA.LOC104815153 THA.LOC104816159 THA.LOC104816424 THA.LOC104818301 THA.LOC104818318 THA.LOC104818807 THA.LOC104819190 THA.LOC104819368 THA.LOC104819705 THA.LOC104819831 THA.LOC104820341 THA.LOC104820923 THA.LOC104821187 THA.LOC104821362 THA.LOC104821806 THA.LOC104822188 THA.LOC104822811 THA.LOC104822839
THA.LOC104823326 THA.LOC104823470 THA.LOC104823646 THA.LOC104823756 THA.LOC104824434 THA.LOC104826518 THA.LOC104826732 THA.LOC104826809

Ascorbate-based regulation (44):
THA.LOC104800618, THA.LOC104803658, THA.LOC104804273, THA.LOC104804329, THA.LOC104805554, THA.LOC104805568, THA.LOC104806548, THA.LOC104807192, THA.LOC104808353, THA.LOC104808719, THA.LOC104809369, THA.LOC104810049, THA.LOC104811624, THA.LOC104811982, THA.LOC104812780, THA.LOC104813110, THA.LOC104813151, THA.LOC104813430, THA.LOC104813669, THA.LOC104814776, THA.LOC104815485, THA.LOC104815756, THA.LOC104816316, THA.LOC104816363, THA.LOC104816408,
THA.LOC104817026, THA.LOC104817282, THA.LOC104817396, THA.LOC104818631, THA.LOC104820945, THA.LOC104821677, THA.LOC104821966, THA.LOC104823486, THA.LOC104823583, THA.LOC104823945, THA.LOC104824173, THA.LOC104824215, THA.LOC104824291, THA.LOC104825843, THA.LOC104826294, THA.LOC104826354, THA.LOC104827191, THA.LOC104827305, THA.LOC104827595

Tocopherol biosynthesis (15):
THA.LOC104823034 THA.LOC104805718 THA.LOC104825414 THA.LOC104821707 THA.LOC104815838 THA.LOC104811878 THA.LOC104804929 THA.LOC104823195 THA.LOC104801966 THA.LOC104813995 THA.LOC104799865 THA.LOC104799934 THA.LOC104819975 THA.LOC104799389 THA.LOC104803808

MapMan bin: Redox homeostasis
Identifier: 10
Child terms with annotated genes: Redox homeostasis > controlled reactive oxygen generation (10); Redox homeostasis > enzymatic reactive oxygen scavenging (25); Redox homeostasis > glutathione-based redox regulation (53); Redox homeostasis > thiol-based redox regulation (58); Redox homeostasis > ascorbate-based redox regulation (44); Redox homeostasis > tocopherol biosynthesis (15)
